MapMan bin: Amino acid metabolism > degradation > branched-chain amino acid > leucine > methylcrotonoyl-CoA carboxylase heterodimer > subunit alpha
Species: Setaria viridis
Database: MapMan bin assignment (PLAZA 5.0)
Identifier: 4.2.7.5.1.1
Parent bin: Amino acid metabolism > degradation > branched-chain amino acid > leucine > methylcrotonoyl-CoA carboxylase heterodimer

Genes assigned to this bin (1):
- LOC117848715 (methylcrotonoyl-CoA carboxylase subunit alpha, mitochondrial)
